Organism: Litorivita pollutaquae. Proteins placed by automatic annotation (unreviewed entries).

Sub-pathway: UDP-alpha-D-glucuronate from UDP-alpha-D-glucose
Step 1 of 1: UDP-glucose 6-dehydrogenase (EC 1.1.1.22). Genes: DI396_15465 (A0A2V4MVJ0)
  UDP-alpha-D-glucose + 2 NAD(+) + H2O = UDP-alpha-D-glucuronate + 2 NADH + 3 H(+) [RHEA:23596]

Pathway: UDP-alpha-D-glucuronate biosynthesis (nucleotide-sugar biosynthesis) in Litorivita pollutaquae.
